One subsystem of EMBL GEMs Cytophaga hutchinsonii ATCC 33406, a genome-scale metabolic model of Cytophaga hutchinsonii ATCC 33406: 44 reactions and 23 genes.
The model file names no subsystems; reactions are grouped by the subsystem or pathway that their identifiers have in BiGG, VMH, KEGG or MetaCyc, so a group may be only a fragment of its pathway.

reaction | equation | compartment | EC | gene rule | PMID
Acetyl-CoA C-acyltransferase (decanoyl-CoA) (r) | 3-Oxododecanoyl-CoA + CoA => Acetyl-CoA + Decanoyl-CoA (n-C10:0CoA) | cytosol | 2.3.1.9 | WP_011585293.1 or WP_011586930.1 | -
Acetyl-CoA C-acetyltransferase | 2 Acetyl-CoA <=> Acetoacetyl-CoA + CoA | cytosol | 2.3.1.9 | WP_011585293.1 or WP_011586930.1 | -
3-hydroxyacyl-CoA dehydrogenase (acetoacetyl-CoA) | Acetoacetyl-CoA + H+ + NADH <=> (S)-3-Hydroxybutanoyl-CoA + NAD+ | cytosol | 1.1.1.35 | WP_011585402.1 | -
3-hydroxyacyl-CoA dehydratase (3-hydroxybutanoyl-CoA) | (S)-3-Hydroxybutanoyl-CoA <=> Crotonoyl-CoA + H2O | cytosol | 4.2.1.55 | WP_011583427.1 or WP_011586529.1 | -
Acyl-CoA dehydrogenase (butanoyl-CoA) | Butanoyl-CoA + FAD <=> Crotonoyl-CoA + FADH2 | cytosol | 1.3.99.3 | WP_011587164.1 | -
Acetyl-CoA C-acyltransferase (butanoyl-CoA) (r) | Acetyl-CoA + Butanoyl-CoA <=> 3-Oxohexanoyl-CoA + CoA | cytosol | 2.3.1.9 | WP_011585293.1 or WP_011586930.1 | -
3-hydroxyacyl-CoA dehydrogenase (3-oxohexanoyl-CoA) | 3-Oxohexanoyl-CoA + H+ + NADH <=> (S)-3-Hydroxyhexanoyl-CoA + NAD+ | cytosol | 1.1.1.35 | WP_011585402.1 or WP_011586931.1 | -
3-hydroxyacyl-CoA dehydratase (3-hydroxyhexanoyl-CoA) | (S)-3-Hydroxyhexanoyl-CoA <=> H2O + Trans-Hex-2-enoyl-CoA | cytosol | 4.2.1.74 | WP_011583427.1 or WP_011586529.1 | -
Acyl-CoA dehydrogenase (hexanoyl-CoA) | FAD + Hexanoyl-CoA (n-C6:0CoA) <=> FADH2 + Trans-Hex-2-enoyl-CoA | cytosol | 1.3.99.3 | WP_011587164.1 | -
Acetyl-CoA C-acyltransferase (hexanoyl-CoA) (r) | Acetyl-CoA + Hexanoyl-CoA (n-C6:0CoA) <=> 3-Oxooctanoyl-CoA + CoA | cytosol | 2.3.1.9 | WP_011585293.1 or WP_011586930.1 | -
3-hydroxyacyl-CoA dehydrogenase (3-oxooctanoyl-CoA) | 3-Oxooctanoyl-CoA + H+ + NADH <=> (S)-3-Hydroxyoctanoyl-CoA + NAD+ | cytosol | 1.1.1.35 | WP_011585402.1 or WP_011586931.1 | -
3-hydroxyacyl-CoA dehydratase (3-hydroxyoctanoyl-CoA) | (S)-3-Hydroxyoctanoyl-CoA <=> H2O + Trans-Oct-2-enoyl-CoA | cytosol | 4.2.1.74 | WP_011583427.1 or WP_011586529.1 | -
Acyl-CoA dehydrogenase (octanoyl-CoA) | FAD + Octanoyl-CoA (n-C8:0CoA) <=> FADH2 + Trans-Oct-2-enoyl-CoA | cytosol | 1.3.99.3 | WP_011587164.1 | -
Acetyl-CoA C-acyltransferase (octanoyl-CoA) (r) | Acetyl-CoA + Octanoyl-CoA (n-C8:0CoA) <=> 3-Oxodecanoyl-CoA + CoA | cytosol | 2.3.1.9 | WP_011585293.1 or WP_011586930.1 | -
3-hydroxyacyl-CoA dehydrogenase (3-oxodecanoyl-CoA) | 3-Oxodecanoyl-CoA + H+ + NADH <=> (S)-3-Hydroxydecanoyl-CoA + NAD+ | cytosol | 1.1.1.35 | WP_011585402.1 or WP_011586931.1 | -
3-hydroxyacyl-CoA dehydratase (3-hydroxydecanoyl-CoA) | (S)-3-Hydroxydecanoyl-CoA <=> Trans-Dec-2-enoyl-CoA + H2O | cytosol | 4.2.1.74 | WP_011583427.1 or WP_011586529.1 | -
Acyl-CoA dehydrogenase (decanoyl-CoA) | Decanoyl-CoA (n-C10:0CoA) + FAD <=> Trans-Dec-2-enoyl-CoA + FADH2 | cytosol | 1.3.99.3 | WP_011587164.1 | -
Acetyl-CoA C-acyltransferase (dodecanoyl-CoA) (r) | Acetyl-CoA + Dodecanoyl-CoA (n-C12:0CoA) <=> 3-Oxotetradecanoyl-CoA + CoA | cytosol | 2.3.1.9 | WP_011585293.1 or WP_011586930.1 | -
3-hydroxyacyl-CoA dehydrogenase (3-oxotetradecanoyl-CoA) | 3-Oxotetradecanoyl-CoA + H+ + NADH <=> (S)-3-Hydroxytetradecanoyl-CoA + NAD+ | cytosol | 1.1.1.35 | WP_011585402.1 or WP_011586931.1 | -
3-hydroxyacyl-CoA dehydratase (3-hydroxytetradecanoyl-CoA) | (S)-3-Hydroxytetradecanoyl-CoA <=> H2O + Trans-Tetradec-2-enoyl-CoA | cytosol | 4.2.1.74 | WP_011583427.1 or WP_011586529.1 | -
Acyl-CoA dehydrogenase (tetradecanoyl-CoA) | FAD + Tetradecanoyl-CoA (n-C14:0CoA) <=> FADH2 + Trans-Tetradec-2-enoyl-CoA | cytosol | 1.3.99.3 | WP_011587164.1 | -
3-cis-2-trans-enoyl-CoA isomerase | Tetradecenoyl-CoA (n-C14:1CoA) <=> Trans-Tetradec-2-enoyl-CoA | cytosol | 5.3.3.8 | WP_011583427.1 or WP_011586529.1 | -
Acetyl-CoA C-acyltransferase (tetradecanoyl-CoA) (r) | Acetyl-CoA + Tetradecanoyl-CoA (n-C14:0CoA) <=> 3-Oxohexadecanoyl-CoA + CoA | cytosol | 2.3.1.9 | WP_011585293.1 or WP_011586930.1 | -
3-hydroxyacyl-CoA dehydrogenase (3-oxohexadecanoyl-CoA) | 3-Oxohexadecanoyl-CoA + H+ + NADH <=> (S)-3-Hydroxyhexadecanoyl-CoA + NAD+ | cytosol | 1.1.1.35 | WP_011585402.1 or WP_011586931.1 | -
3-hydroxyacyl-CoA dehydratase (3-hydroxyhexadecanoyl-CoA) | (S)-3-Hydroxyhexadecanoyl-CoA <=> H2O + Trans-Hexadec-2-enoyl-CoA | cytosol | 4.2.1.74 | WP_011583427.1 or WP_011586529.1 | -
Acyl-CoA dehydrogenase (hexadecanoyl-CoA) | FAD + Palmitoyl-CoA (n-C16:0CoA) <=> FADH2 + Trans-Hexadec-2-enoyl-CoA | cytosol | 1.3.99.3 | WP_011587164.1 | -
3-cis-2-trans-enoyl-CoA isomerase | Hexadecenoyl-CoA (n-C16:1CoA) <=> Trans-Hexadec-2-enoyl-CoA | cytosol | 5.3.3.8 | WP_011583427.1 or WP_011586529.1 | -
Acetyl-CoA acyltransferase (hexadecanoyl-CoA), (r) | 3-Oxooctadecanoyl-CoA + CoA <=> Acetyl-CoA + Palmitoyl-CoA (n-C16:0CoA) | cytosol | - | WP_011585293.1 | -
Acetyl-CoA carboxylase | Acetyl-CoA + ATP + Bicarbonate => ADP + H+ + Malonyl-CoA + Phosphate | cytosol | 6.4.1.2 | WP_011584903.1 and WP_011585006.1 and WP_011585007.1 and WP_011586630.1 | -
Malonyl-CoA-ACP transacylase | Acyl carrier protein + Malonyl-CoA <=> CoA + Malonyl-[acyl-carrier protein] | cytosol | 2.3.1.86 | WP_011585837.1 or (WP_011584784.1 and WP_011585837.1) | -
Beta-ketoacyl-ACP synthase | Acetyl-ACP + H+ + Malonyl-[acyl-carrier protein] => Acyl carrier protein + Acetoacetyl-ACP + CO2 | cytosol | 2.3.1.86 | WP_011583790.1 or WP_011584783.1 or WP_011584971.1 or WP_011585008.1 or WP_011585495.1 | -
Acetyl-CoA ACP transacylase | Acyl carrier protein + Acetyl-CoA <=> Acetyl-ACP + CoA | cytosol | 2.3.1.86 | WP_011584783.1 or WP_011585008.1 or WP_011585279.1 or WP_011585495.1 or WP_011585498.1 or (WP_011583796.1 and WP_011584784.1) or (WP_011584784.1 and WP_011585279.1) | -
Beta-ketoacyl-ACP synthase (2) | Acetyl-CoA + H+ + Malonyl-[acyl-carrier protein] => Acetoacetyl-ACP + CO2 + CoA | cytosol | 2.3.1.180 | WP_011583796.1 or WP_011584783.1 or WP_011585008.1 or WP_011585279.1 or WP_011585495.1 or WP_011585498.1 | -
3-hydroxy-myristoyl-ACP synthesis | Dodecanoyl-ACP (n-C12:0ACP) + 2 H+ + Malonyl-[acyl-carrier protein] + NADPH => (R)-3-Hydroxytetradecanoyl-[acyl-carrier protein] + Acyl carrier protein + CO2 + NADP+ | cytosol | - | WP_011584783.1 and WP_011584811.1 | -
Malonyl-ACP decarboxylase | H+ + Malonyl-[acyl-carrier protein] => Acetyl-ACP + CO2 | cytosol | 4.1.1.87 | WP_011584783.1 or WP_011585008.1 or WP_011585495.1 | -
Acyl-CoA dehydrogenase (dodecanoyl-CoA) | Dodecanoyl-CoA (n-C12:0CoA) + FAD => Trans-Dodec-2-enoyl-CoA + FADH2 | cytosol | 1.3.99.3 | WP_011587164.1 | -
3-hydroxyacyl-CoA dehydratase (3-hydroxydodecanoyl-CoA) | (S)-3-Hydroxydodecanoyl-CoA <=> Trans-Dodec-2-enoyl-CoA + H2O | cytosol | 4.2.1.74 | WP_011583427.1 or WP_011586529.1 | -
Acyl-CoA dehydrogenase (octadecanoyl-CoA) | FAD + Stearoyl-CoA (n-C18:0CoA) <=> FADH2 + Trans-Octadec-2-enoyl-CoA | cytosol | - | WP_011587164.1 | -
3-cis-2-trans-enoyl-CoA isomerase | Octadecenoyl-CoA (n-C18:1CoA) <=> Trans-Octadec-2-enoyl-CoA | cytosol | 5.3.3.8 | WP_011583427.1 or WP_011586529.1 | -
3-hydroxyacyl-CoA dehydratase (3-hydroxyoctadecanoyl-CoA) | (S)-3-Hydroxyoctadecanoyl-CoA <=> H2O + Trans-Octadec-2-enoyl-CoA | cytosol | 4.2.1.134 | WP_011583427.1 or WP_011586529.1 | -
3-hydroxyacyl-CoA dehydrogenase (3-oxododecanoyl-CoA) | 3-Oxododecanoyl-CoA + H+ + NADH <=> (S)-3-Hydroxydodecanoyl-CoA + NAD+ | cytosol | 1.1.1.35 | WP_011585402.1 or WP_011586931.1 | -
3-hydroxyacyl-CoA dehydrogenase (3-oxooctadecanoyl-CoA), peroxisomal | 3-Oxooctadecanoyl-CoA + H+ + NADH <=> (S)-3-Hydroxyoctadecanoyl-CoA + NAD+ | cytosol | 1.1.1.35 | WP_011585402.1 | -
CDP-Diacylglycerol pyrophostatase (Ecoli) | H2O + 0.02 CDPdiacylglycerol (E coli) => CMP + 2 H+ + 0.02 Phosphatidate (E.coli) | cytosol | - | - | -
CDP-Diacylglycerol synthetase (Ecoli) | CTP + H+ + 0.02 Phosphatidate (E.coli) <=> Diphosphate + 0.02 CDPdiacylglycerol (E coli) | cytosol | - | WP_011583764.1 | -

Subsystem: Membrane Lipid Metabolism